L-proline degradation into L-glutamate in Pseudomonas corrugata

Class: Amino-acid degradation. Proteins placed by automatic annotation (unreviewed entries).

Sub-pathway: L-glutamate from L-proline
Step 2 of 2: L-glutamate gamma-semialdehyde dehydrogenase (EC 1.2.1.88); proline dehydrogenase (EC 1.5.5.2). Genes: ALQ77_02509 (A0A3M3EJE1)
  L-glutamate 5-semialdehyde + NAD(+) + H2O = L-glutamate + NADH + 2 H(+) [RHEA:30235]
  L-proline + a quinone = (S)-1-pyrroline-5-carboxylate + a quinol + H(+) [RHEA:23784]
